Sulfate assimilation in Rhipicephalus pulchellus

Class: Sulfur metabolism. Proteins placed by automatic annotation (unreviewed entries).

Other members. Genes: L7M6S3
